pyrimidine salvage pathway

Organism: Lactuca sativa
Source: LettuceCyc enzyme list, placed on PMN pathways by enzyme name (computationally predicted pathway/genome database)

Identifier: PWYQT-4445
Pathway class: Pyrimidine Nucleotide Biosynthesis
Linked pathways: 5-phospho-α-D-ribose 1-diphosphate -> PRPP biosynthesis; UMP -> UMP biosynthesis I

Summary (from the reference record of this pathway):
General background: Pyrimidine nucleotide are essential compounds required in a plethora of metabolic events that ensure normal growth, development and reproduction of plants [PMID 16669783]. As true for the nucleotides fabricated in the superpathway of purine nucleotides de novo biosynthesis I pyrimidines are produced in a energy consuming biosynthetic pathway (see UMP biosynthesis), hence plants have developed ways to recycle nucleosides and components in metabolic low-cost pathways such as in the pyrimidine salvage pathway (this pathway). It appears that a tight correlation exists in plants which connects pyrimidine de novo biosynthesis and salvage pathway in a coordinately regulated manner [PMID 15820655]. When cells are at rest the demand for nucleotides can be generally satisfied by reusing preformed nucleosides and bases through the corresponding salvage pathways. It has also been reported that in time of high requisition such as germination, pollen tube growth, flowering, and seed set the salvage pathway appears to be the preferred source for nucleotide production during the first few hours which only later on switches over to the de novo biosynthesis of pyrimidine nucleotides [PMID 14977572]. About the pathway: Uridine 5'-monophosphate (UMP) is the end product of the de novo biosynthesis. UMP can be recycled via two compounds involved in pyrimidine metabolism, i.e. the base uracil and the nucleoside uridine. Uracil is the only base that can be directly reused whereas pyrimidine nucleosides such as uridine and cytidine are restored to their corresponding nucleotides UMP and CMP, respectively [PMID 5075284]. The only enzyme that has been functionally characterized in the Arabidopsis pathway is the bi-functional uridine kinase/ uracil phosphoribosyltransferase (AtUK/UPRT1). The uridine kinase activity was found in the N-terminal region of the gene whereas the uracil phosphoribosyltransferase activity was located in the C-terminal region. The molecular function of UK, i.e. catalyzing the formation of uridine 5'-monophosphate (UMP) from uridine and adenine 5'-triphosphate (ATP) and UPRT, i.e. catalyzing the formation of UMP from uracil and phosphoribosyl-α-1-pyrophosphate (PRPP), respectively was confirmed in mutants and double mutants of E. coli [PMID 17143579]. It has been shown that certain enzymes involved in salvage pathways e.g. uracil phosphoribosyltransferase (UPRT) exist in small gene families in plants with the isoforms being differentially expressed either in the cytosol or plastids [PMID 15806101] [PMID 14593172]. The two other enzymes of the Arabidopsis pyrimidine salvage pathway, i.e. the pyrimidin specific 5'-nucleotidase (EC 3.1.3.5) and the uridine nucleosidase (EC 3.2.2.3) have not yet been cloned and remain to be characterized.

Steps:
1. uridine + H2O => D-ribofuranose + uracil (EC 3.2.2.3; URIDINE-NUCLEOSIDASE-RXN)
   enzyme: uridine nucleosidase, encoded by LSAT_1_V5_GN_2_22981, LSAT_1_V5_GN_1_48340
   follows step 3
2. 5-phospho-α-D-ribose 1-diphosphate + uracil => diphosphate + UMP (EC 2.4.2.9; URACIL-PRIBOSYLTRANS-RXN)
   enzyme: uracil phosphoribosyltransferase, encoded by LSAT_1_V5_GN_3_115820, LSAT_1_V5_GN_9_89160, LSAT_1_V5_GN_0_18220, LSAT_1_V5_GN_9_19861, LSAT_1_V5_GN_8_84641, LSAT_1_V5_GN_2_94120
3. UMP + H2O => uridine + phosphate (EC 3.1.3.5; RXNQT-4150)
   no enzyme is linked to this step in the database
   follows step 4
4. uridine + GTP => H+ + UMP + GDP (EC 2.7.1.48; URKI-RXN)
   no enzyme is linked to this step in the database

Genes (8): LSAT_1_V5_GN_2_22981, LSAT_1_V5_GN_1_48340, LSAT_1_V5_GN_3_115820, LSAT_1_V5_GN_9_89160, LSAT_1_V5_GN_0_18220, LSAT_1_V5_GN_9_19861, LSAT_1_V5_GN_8_84641, LSAT_1_V5_GN_2_94120
